One subsystem of EMBL GEMs Hahella ganghwensis DSM 17046, a genome-scale metabolic model of Hahella ganghwensis DSM 17046: 24 reactions and 27 genes.
The model file names no subsystems; reactions are grouped by the subsystem or pathway that their identifiers have in BiGG, VMH, KEGG or MetaCyc, so a group may be only a fragment of its pathway.

- Acetoacetate [extracellular space] + H+ [extracellular space] <=> Acetoacetate [cytosol] + H+ [cytosol]. Acetoacetate transport via proton symport, no gene assigned.
- Acetaldehyde [extracellular space] <=> Acetaldehyde [cytosol]. Acetaldehyde reversible transport, spontaneous (no gene).
- Adenine [extracellular space] + H+ [extracellular space] => Adenine [cytosol] + H+ [cytosol]. Adenine transport in via proton symport, encoded by WP_020405538.1.
- L-Alanine [extracellular space] + H+ [extracellular space] <=> L-Alanine [cytosol] + H+ [cytosol]. L alanine reversible transport via proton symport, encoded by WP_020407986.1.
- Benzoate [extracellular space] <=> Benzoate [cytosol]. Benzoate transport (diffusion), spontaneous (no gene).
- Choline [extracellular space] + H+ [extracellular space] <=> Choline [cytosol] + H+ [cytosol]. Choline transport via proton symport, encoded by WP_020406458.1 or WP_020410168.1.
- CO2 [extracellular space] <=> CO2 [cytosol]. CO2 transporter via diffusion, spontaneous (no gene).
- ATP [cytosol] + H2O [cytosol] + Deoxyribose [extracellular space] => ADP [cytosol] + H+ [cytosol] + Phosphate [cytosol] + Deoxyribose [cytosol]. Deoxyribose transport via ABC system, no gene assigned.
- Guanine [extracellular space] + H+ [extracellular space] => Guanine [cytosol] + H+ [cytosol]. Guanine reversible transport via proton symport, encoded by WP_020405538.1.
- H2O [extracellular space] <=> H2O [cytosol]. H2O transport via diffusion, spontaneous (no gene).
- Hydrogen sulfide [extracellular space] <=> Hydrogen sulfide [cytosol]. H2St, spontaneous (no gene).
- H+ [extracellular space] + Potassium [extracellular space] => H+ [cytosol] + Potassium [cytosol]. Potassium reversible transport  via proton symport, encoded by WP_020405958.1 or WP_020407424.1 or WP_020408880.1 or WP_020409172.1.
- ATP [cytosol] + H2O [cytosol] + Maltopentaose [extracellular space] => ADP [cytosol] + H+ [cytosol] + Maltopentaose [cytosol] + Phosphate [cytosol]. Maltopentaose transport via ABC system, encoded by WP_020404956.1 and WP_020407309.1 and WP_020407310.1 and WP_020407311.1 and WP_020410804.1.
- ATP [cytosol] + H2O [cytosol] + Maltotetraose [extracellular space] => ADP [cytosol] + H+ [cytosol] + Maltotetraose [cytosol] + Phosphate [cytosol]. Maltotetraose transport via ABC system (EC 3.6.3), encoded by WP_020404956.1 and WP_020407309.1 and WP_020407310.1 and WP_020407311.1 and WP_020410804.1.
- Sodium [cytosol] + H+ [extracellular space] => H+ [cytosol] + Sodium [extracellular space]. Sodium proton antiporter  HNA is 11, encoded by WP_020405438.1 or WP_020410433.1 or WP_020410434.1 or WP_020410435.1 or WP_020410436.1 or WP_033417012.1 or WP_051085267.1.
- 2 Sodium [cytosol] + 3 H+ [extracellular space] => 3 H+ [cytosol] + 2 Sodium [extracellular space]. Sodium proton antiporter (H:NA is 1.5), encoded by WP_020408874.1.
- Ammonium [extracellular space] <=> Ammonium [cytosol]. Ammonia reversible transport, encoded by WP_020405901.1 (can also be spontaneous).
- Nitric oxide [extracellular space] <=> Nitric oxide [cytosol]. NO transport (diffusion), no gene assigned.
- O2 [extracellular space] <=> O2 [cytosol]. O2 transport  diffusion, spontaneous (no gene).
- H+ [extracellular space] + Phosphate [extracellular space] <=> H+ [cytosol] + Phosphate [cytosol]. Phosphate reversible transport via symport, encoded by WP_020408535.1 or WP_026179975.1.
- H+ [extracellular space] + L-Proline [extracellular space] <=> H+ [cytosol] + L-Proline [cytosol]. L proline reversible transport via proton symport, encoded by WP_020406179.1.
- Sodium [extracellular space] + L-Proline [extracellular space] => Sodium [cytosol] + L-Proline [cytosol]. Na+/Proline-L symporter, encoded by WP_020406179.1.
- Spermidine [cytosol] + H+ [extracellular space] => H+ [cytosol] + Spermidine [extracellular space]. Spermidine transport out via proton antiport, encoded by WP_020406356.1.
- Uracil [extracellular space] <=> Uracil [cytosol]. Uracil transport via facilated diffusion, encoded by WP_026180209.1.

Subsystem: Transport, extracellular